Alanine, aspartate and glutamate metabolism in Rufibacter radiotolerans
Subsystem of KBase model GCF_001078055.1, a genome-scale metabolic model of Rufibacter radiotolerans. It holds 16 reactions and 23 genes.
The model file names no subsystems; reactions are grouped by the subsystem or pathway that their identifiers have in BiGG, VMH, KEGG or MetaCyc, so a group may be only a fragment of its pathway.

1. Succinate-semialdehyde:NADP+ oxidoreductase, EC 1.2.1.16, 1.2.1.79
   H2O + NADP + 4-Oxobutanoate => NADPH + Succinate + 2 H+  (cytosol)
   Genes: TH63_RS09980
   KEGG R00714

2. L-Aspartic acid:oxygen oxidoreductase (deaminating), EC 1.4.3.16, 1.4.3.2
   H2O + O2 + L-Aspartate => NH3 + H2O2 + Oxaloacetate  (cytosol)
   Genes: TH63_RS04275
   KEGG R00357

3. L-Aspartate:2-oxoglutarate aminotransferase, EC 2.6.1.1
   2-Oxoglutarate + L-Aspartate <=> L-Glutamate + Oxaloacetate  (cytosol)
   Genes: TH63_RS08500 and TH63_RS15200 and TH63_RS01845 and TH63_RS06455 and TH63_RS03175
   KEGG R00355

4. L-glutamine:D-fructose-6-phosphate isomerase (deaminating), EC 2.6.1.16
   L-Glutamine + D-fructose-6-phosphate <=> L-Glutamate + D-Glucosamine phosphate  (cytosol)
   Genes: TH63_RS17450
   KEGG R00768

5. (S)-1-pyrroline-5-carboxylate:NAD+ oxidoreductase, EC 1.5.1.12
   2 H2O + NAD + 1-Pyrroline-5-carboxylate <=> NADH + L-Glutamate + H+  (cytosol)
   Genes: TH63_RS14605
   KEGG R00707

6. L-Glutamate:NAD+ oxidoreductase (deaminating), EC 1.4.1.2, 1.4.1.3, 1.4.1.4
   H2O + NAD + L-Glutamate <=> NADH + NH3 + 2-Oxoglutarate + H+  (cytosol)
   Genes: TH63_RS17635 and TH63_RS16905
   KEGG R00243

7. L-Glutamate:NADP+ oxidoreductase (deaminating), EC 1.4.1.3, 1.4.1.4
   H2O + NADP + L-Glutamate <=> NADPH + NH3 + 2-Oxoglutarate + H+  (cytosol)
   Genes: TH63_RS16905 and TH63_RS17635
   KEGG R00248

8. L-Glutamate:NADP+ oxidoreductase (transaminating), EC 1.4.1.13
   NADP + 2 L-Glutamate <=> NADPH + 2-Oxoglutarate + L-Glutamine + H+  (cytosol)
   Genes: TH63_RS04225 and TH63_RS04220
   KEGG R00114

9. L-aspartate:L-glutamine amido-ligase (AMP-forming), EC 6.3.5.4
   H2O + ATP + L-Aspartate + L-Glutamine => PPi + AMP + L-Glutamate + 2 H+ + L-Asparagine  (cytosol)
   Genes: TH63_RS16635 and TH63_RS02695 and TH63_RS02815
   KEGG R00578

10. L-Glutamate:ammonia ligase (ADP-forming), EC 6.3.1.2
   ATP + NH3 + L-Glutamate => ADP + Phosphate + L-Glutamine + H+  (cytosol)
   Genes: TH63_RS06885
   KEGG R00253

11. L-Glutamine amidohydrolase, EC 3.5.1.2, 3.5.1.38, 6.3.5.4
   H2O + L-Glutamine => NH3 + L-Glutamate  (cytosol)
   Genes: TH63_RS02555
   KEGG R00256

12. Succinate-semialdehyde:NAD+ oxidoreductase, EC 1.2.1.16, 1.2.1.24
   H2O + NAD + 4-Oxobutanoate => NADH + Succinate + 2 H+  (cytosol)
   Genes: TH63_RS09980
   KEGG R00713

13. L-Alanine:NAD+ oxidoreductase (deaminating), EC 1.4.1.1
   H2O + NAD + L-Alanine <=> NADH + NH3 + Pyruvate + H+  (cytosol)
   Genes: TH63_RS08630 and TH63_RS12990
   KEGG R00396

14. L-Citrulline:L-aspartate ligase (AMP-forming), EC 6.3.4.5
   ATP + L-Aspartate + Citrulline <=> PPi + AMP + 2 H+ + L-Argininosuccinate  (cytosol)
   Genes: TH63_RS01990
   KEGG R01954

15. 2-(Nomega-L-arginino)succinate arginine-lyase (fumarate-forming), EC 4.3.2.1
   L-Argininosuccinate <=> L-Arginine + Fumarate  (cytosol)
   Genes: TH63_RS01955
   KEGG R01086

16. L-Aspartate ammonia-lyase, EC 3.5.1.38, 4.3.1.1
   L-Aspartate <=> NH3 + Fumarate  (cytosol)
   Genes: TH63_RS05430
   KEGG R00490

Genes: TH63_RS09980, TH63_RS04275, TH63_RS16635, TH63_RS02695, TH63_RS02815, TH63_RS01955, TH63_RS17450, TH63_RS14605, TH63_RS17635, TH63_RS16905, TH63_RS06885, TH63_RS02555, TH63_RS08630, TH63_RS12990, TH63_RS08500, TH63_RS15200, TH63_RS01845, TH63_RS06455, TH63_RS03175, TH63_RS01990, TH63_RS04225, TH63_RS04220, TH63_RS05430